Organism: Batrachochytrium dendrobatidis JAM81. Proteins placed by automatic annotation (unreviewed entries).

Member: ribonucleoside-diphosphate reductase (EC 1.17.4.1). Genes: BATDEDRAFT_16482 (F4P118)
  a 2'-deoxyribonucleoside 5'-diphosphate + [thioredoxin]-disulfide + H2O = a ribonucleoside 5'-diphosphate + [thioredoxin]-dithiol [RHEA:23252]

Pathway: DNA replication (genetic information processing) in Batrachochytrium dendrobatidis JAM81.
